A KEGG organism pathway
Organism: Ochotona princeps (American pika) (Eukaryotes > Animals > Mammals > Lagomorpha)
The steps and any description are KEGG's general ones. This genome's genes are matched to them by orthology.

[Interactions and regulation (reference wiring, genes placed by orthology)]
  CDX2 induces expression of MUC2, CDH17, REG4 and ABCB1.
  CDX2 represses expression of SHH.
  WNT1 group (WNT1, WNT2, WNT2B, WNT3, WNT3A, WNT4, WNT5A, WNT5B, WNT6, WNT7A, WNT7B, WNT8B, WNT8A, WNT9B, WNT9A, WNT10A, WNT10B, WNT11, WNT16) activates the complex of LRP5/LRP6 + FZD7 group (FZD7, FZD1, FZD2, FZD3, FZD4, FZD8, FZD5, FZD6, FZD9, FZD10).
  FZD7 group activates DVL2/DVL1/DVL3.
  DVL2/DVL1/DVL3 binds FRAT1.
  DVL2/DVL1/DVL3 inhibits GSK3B.
  The complex of AXIN1/AXIN2 + APC2/APC + GSK3B inhibits the complex of CSNK1A1 group (CSNK1A1, 101516511 [CSNK1A], 101516751 [CSNK1A], 101519529 [CSNK1A], 101519787 [CSNK1A], 101520021 [CSNK1A], 101522229 [CSNK1A], 101530428 [CSNK1A], 101530782 [CSNK1A], 101532141 [CSNK1A], 101534687 [CSNK1A], 101535269 [CSNK1A]) + CTNNB1 by phosphorylation.
  CTNNB1 activates TCF7 group (TCF7, TCF7L1, TCF7L2, LEF1).
  TCF7 group induces expression of MYC and CCND1.
  Retinoate/9-cis-Retinoic acid activates the complex of RARB + RXRA/RXRB/RXRG (this link is lost in the disease state).
  TP53 has lost its interaction with CDKN1A, GADD45B/GADD45A/GADD45G, BAX, BAK1, DDB2 and POLK.
  EGF activates ERBB2.
  ERBB2 activates SHC1 group (SHC1, SHC2, SHC3, SHC4) and PIK3CA group (PIK3CA, PIK3CB, PIK3CD, PIK3R1, PIK3R3, PIK3R2).
  SHC1 group activates GRB2.
  GRB2 activates SOS2/SOS1.
  SOS2/SOS1 activates HRAS/KRAS/NRAS.
  HRAS/KRAS/NRAS activates ARAF/BRAF/RAF1.
  ARAF/BRAF/RAF1 activates MAP2K1/MAP2K2/105942099 [MAP2K2] by phosphorylation.
  MAP2K1/MAP2K2/105942099 [MAP2K2] activates MAPK3/101525427 [ERK] by phosphorylation.
  PIK3CA group activates Phosphatidylinositol-3,4,5-trisphosphate.
  Phosphatidylinositol-3,4,5-trisphosphate activates AKT1/AKT3/AKT2.
  AKT1/AKT3/AKT2 indirectly activates MTOR.
  AKT1/AKT3/AKT2 inhibits TP53 by phosphorylation.
  TP53 inhibits BCL2.
  MTOR activates RPS6KB2/RPS6KB1.
  TERT activates DNA.
  TGFB1 group (TGFB1, TGFB2, TGFB3, 101529904 [TGFB1]) activates the complex of TGFBR1 + TGFBR2.
  The complex of TGFBR1 + TGFBR2 has lost its interaction with SMAD2/SMAD3.
  SMAD2/SMAD3 binds SMAD4.
  SMAD2/SMAD3 induces expression of CDKN2B and CDKN1A (this link is lost in the disease state).
  CDKN1B inhibits the complex of CCNE2/CCNE1/101522364 [CCNE] + CDK2 (this link is lost in the disease state).
  The complex of CCNE2/CCNE1/101522364 [CCNE] + CDK2 phosphorylates RB1.
  RB1 dissociates from E2F1/E2F2/E2F3.
  CDH1 binds CTNNA1/CTNNA2/CTNNA3 and JUP.
  CDH1 binds CTNNB1 (missing interaction).
  HGF activates MET.
  MET activates GRB2 and GAB1.
  GAB1 activates PIK3CA group.
  AKT1/AKT3/AKT2 inhibits GSK3B.
  FGF1 group (FGF1, FGF2, FGF9, FGF10, FGF4, FGF3, FGF7, FGF22, FGF17, FGF8, FGF6, FGF16, FGF18, FGF20, FGF5, FGF19, FGF21, FGF23) activates FGFR2.
  FGFR2 activates GRB2 and GAB1.
  TERT activates DNA.
  TP53 induces expression of CDKN1A, GADD45B/GADD45A/GADD45G, BAX, BAK1, DDB2 and POLK (this link is lost in the disease state).

[Genes]
  WNT2 (101519545): protein Wnt-2 [K00182]
  WNT2B (101535993): protein Wnt-2b [K00182]
  WNT3 (101519718): proto-oncogene Wnt-3 [K00312]
  WNT3A (101531097): protein Wnt-3a [K00312]
  WNT4 (101532229): protein Wnt-4 [K00408]
  WNT5A (101526139): protein Wnt-5a [K00444]
  WNT5B (101533147): protein Wnt-5b [K00444]
  WNT6 (101518428): protein Wnt-6 [K00445]
  WNT7A (101525411): protein Wnt-7a isoform X1 [K00572]
  WNT7B (101527317): protein Wnt-7b isoform X1 [K00572]
  WNT8B (101530831): protein Wnt-8b [K00714]
  WNT8A (101535038): protein Wnt-8a [K00714]
  PIK3CA (101519449): phosphatidylinositol 4,5-bisphosphate 3-kinase catalytic subunit alpha isoform [K00922; EC 2.7.1.153]
  PIK3CB (101533024): phosphatidylinositol 4,5-bisphosphate 3-kinase catalytic subunit beta isoform [K00922; EC 2.7.1.153]
  PIK3CD (101533851): phosphatidylinositol 4,5-bisphosphate 3-kinase catalytic subunit delta isoform isoform X3 [K00922; EC 2.7.1.153]
  WNT9B (101519468): protein Wnt-9b [K01064]
  WNT9A (101535462): protein Wnt-9a [K01064]
  WNT10A (101518185): protein Wnt-10a [K01357]
  WNT10B (101526780): protein Wnt-10b [K01357]
  WNT11 (101530628): protein Wnt-11 isoform X1 [K01384]
  WNT16 (101521646): protein Wnt-16 [K01558]
  APC2 (101516222): adenomatous polyposis coli protein 2 [K02085]
  APC (101526321): adenomatous polyposis coli protein [K02085]
  CTNNB1 (101528934): catenin beta-1 isoform X1 [K02105]
  AXIN1 (101533051): axin-1 isoform X1 [K02157]
  BAX (101517703): apoptosis regulator BAX [K02159]
  BCL2 (101517543): apoptosis regulator Bcl-2 [K02161]
  CDK2 (101516195): cyclin-dependent kinase 2 isoform X1 [K02206; EC 2.7.11.22]
  FZD2 (101520542): frizzled-2 [K02235]
  FZD3 (101528374): frizzled-3 [K02329]
  DVL2 (101516456): segment polarity protein dishevelled homolog DVL-2 isoform X1 [K02353]
  DVL1 (101522688): segment polarity protein dishevelled homolog DVL-1 [K02353]
  DVL3 (101528918): segment polarity protein dishevelled homolog DVL-3 isoform X1 [K02353]
  FZD4 (101518239): frizzled-4 [K02354]
  FZD8 (101517741): frizzled-8 [K02375]
  FZD5 (101532093): frizzled-5 [K02375]
  FZD6 (101524151): frizzled-6 [K02376]
  FZD7 (101519819): frizzled-7 [K02432]
  FZD1 (101528861): frizzled-1 [K02432]
  TCF7 (101526730): transcription factor 7 isoform X2 [K02620]
  PIK3R1 (101517982): phosphatidylinositol 3-kinase regulatory subunit alpha isoform X1 [K02649]
  PIK3R3 (101528030): phosphatidylinositol 3-kinase regulatory subunit gamma isoform X1 [K02649]
  PIK3R2 (101532354): phosphatidylinositol 3-kinase regulatory subunit beta [K02649]
  HRAS (101531636): GTPase HRas [K02833]
  FZD9 (101519524): frizzled-9 [K02842]
  FZD10 (101520287): frizzled-10 [K02842]
  LRP5 (101517031): low-density lipoprotein receptor-related protein 5 [K03068]
  LRP6 (101517587): low-density lipoprotein receptor-related protein 6 [K03068]
  FRAT1 (101520075): proto-oncogene FRAT1 [K03069]
  GSK3B (101533693): glycogen synthase kinase-3 beta isoform X1 [K03083; EC 2.7.11.26]
  SOS2 (101525349): son of sevenless homolog 2 isoform X1 [K03099]
  SOS1 (101534610): son of sevenless homolog 1 isoform X1 [K03099]
  WNT1 (101526533): proto-oncogene Wnt-1 [K03209]
  POLK (101528874): DNA polymerase kappa [K03511; EC 2.7.7.7]
  EGF (101536206): pro-epidermal growth factor [K04357]
  FGF9 (101518744): fibroblast growth factor 9 [K04358]
  FGF10 (101519353): fibroblast growth factor 10 [K04358]
  FGF4 (101519475): fibroblast growth factor 4 [K04358]
  FGF3 (101519725): fibroblast growth factor 3 [K04358]
  FGF7 (101520631): fibroblast growth factor 7 [K04358]
  FGF22 (101521180): fibroblast growth factor 22 [K04358]
  FGF17 (101522068): fibroblast growth factor 17 [K04358]
  FGF8 (101524610): fibroblast growth factor 8 isoform X3 [K04358]
  FGF6 (101528594): fibroblast growth factor 6 [K04358]
  FGF16 (101532472): fibroblast growth factor 16 [K04358]
  FGF18 (101533103): fibroblast growth factor 18 [K04358]
  FGF20 (101535653): fibroblast growth factor 20 [K04358]
  FGF5 (101535784): fibroblast growth factor 5 [K04358]
  GRB2 (101531037): growth factor receptor-bound protein 2 isoform X1 [K04364]
  BRAF (101526188): serine/threonine-protein kinase B-raf isoform X2 [K04365; EC 2.7.11.1]
  RAF1 (101534290): RAF proto-oncogene serine/threonine-protein kinase isoform X2 [K04366; EC 2.7.11.1]
  MAP2K1 (101533612): dual specificity mitogen-activated protein kinase kinase 1 [K04368; EC 2.7.12.2]
  MAP2K2 (101529486): dual specificity mitogen-activated protein kinase kinase 2 [K04369; EC 2.7.12.2]
  105942099: LOW QUALITY PROTEIN: dual specificity mitogen-activated protein kinase kinase 2-like [K04369; EC 2.7.12.2]
  101525427: mitogen-activated protein kinase 1 [K04371; EC 2.7.11.24]
  MAPK3 (101530701): mitogen-activated protein kinase 3 isoform X1 [K04371; EC 2.7.11.24]
  MYC (101522285): myc proto-oncogene protein [K04377]
  AXIN2 (101522655): axin-2 isoform X1 [K04385]
  TGFBR2 (101534968): TGF-beta receptor type-2 isoform X1 [K04388; EC 2.7.11.30]
  GADD45B (101516300): growth arrest and DNA damage-inducible protein GADD45 beta [K04402]
  GADD45A (101519285): growth arrest and DNA damage-inducible protein GADD45 alpha isoform X1 [K04402]
  GADD45G (101521693): growth arrest and DNA damage-inducible protein GADD45 gamma [K04402]
  TP53 (101528346): cellular tumor antigen p53 [K04451]
  AKT1 (101519021): RAC-alpha serine/threonine-protein kinase [K04456; EC 2.7.11.1]
  AKT3 (101525801): RAC-gamma serine/threonine-protein kinase isoform X1 [K04456; EC 2.7.11.1]
  AKT2 (101533296): RAC-beta serine/threonine-protein kinase [K04456; EC 2.7.11.1]
  TCF7L1 (101522406): transcription factor 7-like 1 [K04490]
  TCF7L2 (101521047): transcription factor 7-like 2 isoform X4 [K04491]
  LEF1 (101525298): lymphoid enhancer-binding factor 1 isoform X3 [K04492]
  SMAD2 (101529841): mothers against decapentaplegic homolog 2 [K04500]
  SMAD4 (101525575): mothers against decapentaplegic homolog 4 isoform X1 [K04501]
  CCND1 (101531631): G1/S-specific cyclin-D1 isoform X2 [K04503]
  TGFBR1 (101533160): TGF-beta receptor type-1 [K04674; EC 2.7.11.30]
  CDKN2B (101527626): cyclin-dependent kinase 4 inhibitor B [K04685]
  RPS6KB2 (101526118): ribosomal protein S6 kinase beta-2 [K04688; EC 2.7.11.1]
  RPS6KB1 (101528246): ribosomal protein S6 kinase beta-1 isoform X1 [K04688; EC 2.7.11.1]
  ERBB2 (101527578): receptor tyrosine-protein kinase erbB-2 isoform X4 [K05083; EC 2.7.10.1]
  FGFR2 (101531872): fibroblast growth factor receptor 2 isoform X1 [K05093; EC 2.7.10.1]
  MET (101535058): hepatocyte growth factor receptor [K05099; EC 2.7.10.1]
  HGF (101536351): hepatocyte growth factor isoform X1 [K05460]
  ABCB1 (101525655): ATP-dependent translocase ABCB1 isoform X1 [K05658; EC 7.6.2.2]
  CDH1 (101529529): cadherin-1 [K05689]
  CTNNA1 (101517822): catenin alpha-1 isoform X1 [K05691]
  CTNNA2 (101521248): catenin alpha-2 isoform X1 [K05691]
  CTNNA3 (101533729): catenin alpha-3 [K05691]
  SHC1 (101529134): SHC-transforming protein 1 isoform X1 [K06279]
  RB1 (101517612): retinoblastoma-associated protein [K06618]
  E2F3 (101536117): transcription factor E2F3 [K06620]
  CDKN1B (101522654): cyclin-dependent kinase inhibitor 1B [K06624]
  CDKN1A (101522490): cyclin-dependent kinase inhibitor 1 [K06625]
  CCNE2 (101520975): G1/S-specific cyclin-E2 [K06626]
  101522364: G1/S-specific cyclin-E2-like [K06626]
  CCNE1 (101524825): G1/S-specific cyclin-E1 [K06626]
  CDH17 (101526113): cadherin 17, LI cadherin [K06811]
  MTOR (101525384): serine/threonine-protein kinase mTOR [K07203; EC 2.7.11.1]
  KRAS (101534080): GTPase KRas isoform X1 [K07827]
  NRAS (101524465): GTPase NRas [K07828]
  RXRA (101530642): retinoic acid receptor RXR-alpha isoform X2 [K08524]
  RXRB (101533583): retinoic acid receptor RXR-beta isoform X1 [K08525]
  RXRG (101523534): retinoic acid receptor RXR-gamma [K08526]
  RARB (101519044): retinoic acid receptor beta isoform X2 [K08528]
  MLH1 (101517248): DNA mismatch repair protein Mlh1 [K08734]
  ARAF (101529871): serine/threonine-protein kinase A-Raf [K08845; EC 2.7.11.1]
  101516511: casein kinase I-like [K08957; EC 2.7.11.1]
  101516751: casein kinase I-like [K08957; EC 2.7.11.1]
  CSNK1A1 (101518228): casein kinase I isoform X1 [K08957; EC 2.7.11.1]
  101519529: casein kinase I-like [K08957; EC 2.7.11.1]
  101519787: casein kinase I-like [K08957; EC 2.7.11.1]
  101520021: casein kinase I-like [K08957; EC 2.7.11.1]
  101522229: casein kinase I-like [K08957; EC 2.7.11.1]
  101530428: casein kinase I-like [K08957; EC 2.7.11.1]
  101530782: casein kinase I-like [K08957; EC 2.7.11.1]
  101532141: LOW QUALITY PROTEIN: casein kinase I-like [K08957; EC 2.7.11.1]
  101534687: casein kinase I-like [K08957; EC 2.7.11.1]
  101535269: casein kinase I-like [K08957; EC 2.7.11.1]
  E2F2 (101528728): transcription factor E2F2 [K09389]
  GAB1 (101535368): GRB2-associated-binding protein 1 [K09593]
  JUP (101523333): junction plakoglobin [K10056]
  DDB2 (101527969): DNA damage-binding protein 2 [K10140]
  MUC2 (101522851): mucin-2 [K10955]
  TERT (101516388): telomerase reverse transcriptase [K11126; EC 2.7.7.49]
  SHH (101534025): sonic hedgehog protein [K11988]
  101529904: transforming growth factor beta-1 proprotein-like [K13375]
  TGFB1 (101533379): transforming growth factor beta-1 proprotein [K13375]
  TGFB2 (101516556): transforming growth factor beta-2 proprotein isoform X1 [K13376]
  TGFB3 (101525102): transforming growth factor beta-3 proprotein [K13377]
  BAK1 (101516199): bcl-2 homologous antagonist/killer [K14021]
  SHC2 (101522080): SHC-transforming protein 2 [K17447]
  SHC3 (101522287): SHC-transforming protein 3 [K17448]
  SHC4 (101535980): SHC-transforming protein 4 [K17449]
  E2F1 (101529862): transcription factor E2F1 [K17454]
  FGF1 (101529368): fibroblast growth factor 1 [K18496]
  FGF2 (101520285): LOW QUALITY PROTEIN: fibroblast growth factor 2 [K18497]
  CDX2 (101534916): homeobox protein CDX2 [K22234]
  REG4 (101521216): regenerating islet-derived protein 4 [K22244]
  FGF23 (101528351): fibroblast growth factor 23 [K22428]
  FGF21 (101533375): fibroblast growth factor 21 [K22429]
  FGF19 (101519227): fibroblast growth factor 19 [K22603]
  SMAD3 (101532983): mothers against decapentaplegic homolog 3 isoform X1 [K23605]

Name of this pathway: Gastric cancer - Ochotona princeps (American pika)
KEGG pathway opi05226
Class: Human Diseases > Cancer: specific types
